EMBL GEMs Dinoroseobacter shibae DFL 12 DSM 16493: Coenzymes and prosthetic groups
Organism: Dinoroseobacter shibae DFL 12 DSM 16493
4 reactions and 3 genes.
The model file names no subsystems; reactions are grouped by the subsystem or pathway that their identifiers have in BiGG, VMH, KEGG or MetaCyc, so a group may be only a fragment of its pathway.

- 5-amino-1-(5-phospho-D-ribosyl)imidazole + H2O => 4-Amino-5-hydroxymethyl-2-methylpyrimidine + Glycolaldehyde + 0.5 O2 + Phosphate in the cytosol. 4 amino 5 hydroxymethyl 2 methylpyrimidine synthetase, encoded by WP_012187122.1.
- 2 S-Adenosyl-L-methionine + Uroporphyrinogen III => 2 S-Adenosyl-L-homocysteine + 2 H+ + Dihydrosirohydrochlorin in the cytosol. Uroporphyrinogen methyltransferase (EC 2.1.1.107), encoded by WP_012178364.1.
- NAD+ + Dihydrosirohydrochlorin => H+ + NADH + Sirohydrochlorin in the cytosol. Sirohydrochlorin dehydrogenase  NAD (EC 1.3.1.76), no gene assigned.
- Fe2+ + Sirohydrochlorin => 2 H+ + Siroheme in the cytosol. Sirohydrochlorin ferrochetalase (EC 4.99.1.4), encoded by WP_012176853.1.

Genes: WP_012187122.1, WP_012176853.1, WP_012178364.1